(S)-allantoin degradation in Rhizopogon vinicolor AM-OR11-026

Class: Nitrogen metabolism. Proteins placed by automatic annotation (unreviewed entries).

Sub-pathway: allantoate from (S)-allantoin
Step 1 of 1: allantoinase (EC 3.5.2.5). Genes: K503DRAFT_342420 (A0A1B7NCG4), K503DRAFT_863002 (A0A1B7NCM3)
  (S)-allantoin + H2O = allantoate + H(+) [RHEA:17029]
